A KEGG organism pathway
Organism: Mus musculus (house mouse) (Eukaryotes > Animals > Mammals > Rodents)

[Interactions and regulation]
* Sp1 binds Zbtb17.
* Cebpa induces expression of Per2.
* Lyl1 binds Tcf3.
* Spi1 induces expression of Cd14, Itgam and Fcgr1.
* Rxra/Rxrb/Rxrg binds Pparg.
* Sin3a binds Ncor1.
* Nfkbiz binds Nfkb1/Rela.

[Genes]
* Defa30 (100038927): uncharacterized protein LOC100038927 precursor [K05230]
* Atf1-ps (100040260): cyclic AMP-dependent transcription factor ATF-1-like [K09053]
* Defa35 (100041688): uncharacterized protein LOC100041688 precursor [K05230]
* Defa41 (100041759): uncharacterized protein LOC100041759 precursor [K05230]
* Defa40 (100041787): uncharacterized protein LOC100041787 precursor [K05230]
* Defa27 (100041811): uncharacterized protein LOC100041811 precursor [K05230]
* Defa32 (100041890): uncharacterized protein LOC100041890 precursor [K05230]
* Defa37 (100041895): alpha-defensin 5-like precursor [K05230]
* Defa34 (100041952): uncharacterized protein LOC100041952 precursor [K05230]
* Defa2 (100294660): alpha-defensin 2 precursor [K05230]
* AY761185 (100503970): CRS4C-6 precursor [K05230]
* Defa33 (100505096): alpha-defensin 20-like precursor [K05230]
* Defa36 (100862126): alpha-defensin 5-like precursor [K05230]
* Etv5 (104156): ETS translocation variant 5 [K15593]
* Gm6749 (105242736): histone H3.3A-like [K11253]
* Nsd2 (107823): histone-lysine N-methyltransferase NSD2 isoform 2 [K11424; EC 2.1.1.357]
* Cdk9 (107951): cyclin-dependent kinase 9 [K02211; EC 2.7.11.22, 2.7.11.23]
* Ddb2 (107986): DNA damage-binding protein 2 isoform 1 [K10140]
* Jmjd1c (108829): probable JmjC domain-containing histone demethylation protein 2C isoform 2 [K11449; EC 1.14.11.-]
* Supt3 (109115): transcription initiation protein SPT3 homolog [K11313]
* Cebpe (110794): CCAAT/enhancer-binding protein epsilon [K10051]
* Gm47655 (115488119): histone H3.3A-like [K11253]
* Gm44180 (115490335): histone H3.3A-like [K11253]
* Birc3 (11796): baculoviral IAP repeat-containing protein 3 [K16060]
* Birc2 (11797): baculoviral IAP repeat-containing protein 2 [K16060]
* Arnt2 (11864): aryl hydrocarbon receptor nuclear translocator 2 isoform a [K15589]
* Atf1 (11908): cyclic AMP-dependent transcription factor ATF-1 [K09053]
* Atm (11920): serine-protein kinase ATM [K04728; EC 2.7.11.1]
* Bak1 (12018): bcl-2 homologous antagonist/killer [K14021]
* Bax (12028): apoptosis regulator BAX isoform 1 [K02159]
* Bcl2a1a (12044): bcl-2-related protein A1 [K02162]
* Bcl2a1b (12045): B-cell leukemia/lymphoma 2 related protein A1b [K02162]
* Bcl2a1c (12046): B cell leukemia/lymphoma 2 related protein A1c [K02162]
* Bcl2a1d (12047): B cell leukemia/lymphoma 2 related protein A1d [K02162]
* Bcl2l1 (12048): bcl-2-like protein 1 isoform a [K04570]
* Bcl6 (12053): B-cell lymphoma 6 protein homolog isoform 1 [K15618]
* Bmi1 (12151): polycomb complex protein BMI-1 [K11459]
* Runx2 (12393): runt-related transcription factor 2 isoform 2 [K09278]
* Runx1 (12394): runt-related transcription factor 1 isoform 1 [K08367]
* Runx1t1 (12395): protein CBFA2T1 isoform 3 [K10053]
* Ccna1 (12427): cyclin-A1 [K06627]
* Ccna2 (12428): cyclin-A2 [K06627]
* Ccnd2 (12444): G1/S-specific cyclin-D2 [K10151]
* Ccnt1 (12455): cyclin-T1 isoform 1 [K15188]
* Cd14 (12475): monocyte differentiation antigen CD14 precursor [K04391]
* Cd86 (12524): T-lymphocyte activation antigen CD86 precursor [K05413]
* Cdkn1a (12575): cyclin-dependent kinase inhibitor 1 [K06625]
* Cdkn1b (12576): cyclin-dependent kinase inhibitor 1B [K06624]
* Cdkn2c (12580): cyclin-dependent kinase 4 inhibitor C [K06622]
* Cebpa (12606): CCAAT/enhancer-binding protein alpha isoform a [K09055]
* Cebpb (12608): CCAAT/enhancer-binding protein beta isoform a [K10048]
* Csf1r (12978): macrophage colony-stimulating factor 1 receptor precursor [K05090; EC 2.7.10.1]
* Csf2 (12981): granulocyte-macrophage colony-stimulating factor precursor [K05427]
* Gadd45a (13197): growth arrest and DNA damage-inducible protein GADD45 alpha [K04402]
* Ddit3 (13198): DNA damage-inducible transcript 3 protein [K04452]
* Ddx5 (13207): probable ATP-dependent RNA helicase DDX5 [K12823; EC 5.6.2.7]
* Defa29 (13218): alpha-defensin 29 precursor [K05230]
* Defa31 (13226): alpha-defensin 31 precursor [K05230]
* Defa25 (13236): alpha-defensin 25 precursor [K05230]
* Defa3 (13237): alpha-defensin 3 precursor [K05230]
* Defa5 (13239): alpha-defensin 5 precursor [K05230]
* Elk4 (13714): ETS domain-containing protein Elk-4 isoform 1 [K04376]
* Erg (13876): transcriptional regulator ERG isoform 1 [K09435]
* Etv1 (14009): ETS translocation variant 1 isoform a [K09431]
* Etv6 (14011): transcription factor ETV6 isoform 1 [K03211]
* Ewsr1 (14030): RNA-binding protein EWS isoform 2 [K13209]
* Eya1 (14048): eyes absent homolog 1 isoform 3 [K15616; EC 3.1.3.48]
* Bmp2k (140780): BMP-2-inducible protein kinase isoform 1 [K08854; EC 2.7.11.1]
* Ptk2 (14083): focal adhesion kinase 1 isoform 1 [K05725; EC 2.7.10.2]
* Fcgr1 (14129): high affinity immunoglobulin gamma Fc receptor I precursor [K06498]
* Fli1 (14247): Friend leukemia integration 1 transcription factor isoform 1 [K09436]
* Flt1 (14254): vascular endothelial growth factor receptor 1 isoform 1 precursor [K05096; EC 2.7.10.1]
* Flt3 (14255): receptor-type tyrosine-protein kinase FLT3 precursor [K05092; EC 2.7.10.1]
* Gzmb (14939): granzyme B(G,H) preproprotein [K01353; EC 3.4.21.79]
* H3c14 (15077): histone H3.2 [K11253]
* H3f3a (15078): histone H3.3 [K11253]
* H3f3b (15081): histone H3.3 [K11253]
* Hdac2 (15182): histone deacetylase 2 [K06067; EC 3.5.1.98]
* Hhex (15242): hematopoietically-expressed homeobox protein Hhex [K08024]
* Hmga2 (15364): high mobility group protein HMGI-C isoform 1 [K09283]
* Hoxa10 (15395): homeobox protein Hox-A10 isoform a [K17443]
* Hoxa11 (15396): homeobox protein Hox-A11 [K21951]
* Hoxa9 (15405): homeobox protein Hox-A9 isoform 1 [K21950]
* Hpgd (15446): 15-hydroxyprostaglandin dehydrogenase [NAD(+)] [K00069; EC 1.1.1.141]
* Id2 (15902): DNA-binding protein inhibitor ID-2 [K17693]
* Igf1 (16000): insulin-like growth factor I isoform 4 preproprotein [K05459]
* Igf1r (16001): insulin-like growth factor 1 receptor precursor [K05087; EC 2.7.10.1]
* Igfbp3 (16009): insulin-like growth factor-binding protein 3 precursor [K10138]
* Il1r2 (16178): interleukin-1 receptor type 2 isoform 2 precursor [K04387]
* Il2rb (16185): interleukin-2 receptor subunit beta precursor [K05069]
* Il3 (16187): interleukin-3 precursor [K04736]
* Il6 (16193): interleukin-6 isoform 1 precursor [K05405]
* Itgam (16409): integrin alpha-M isoform 1 precursor [K06461]
* Itgb7 (16421): integrin beta-7 precursor [K06590]
* Jup (16480): junction plakoglobin [K10056]
* Klf3 (16599): Krueppel-like factor 3 [K15605]
* Ldb1 (16825): LIM domain-binding protein 1 isoform 1 [K15617]
* Lmo2 (16909): rhombotin-2 isoform 3 [K15612]
* Lyl1 (17095): protein lyl-1 [K15604]
* Smad1 (17125): mothers against decapentaplegic homolog 1 [K04676]
* Maf (17132): transcription factor Maf [K09035]
* Max (17187): protein max isoform 1 [K04453]
* Mdm2 (17246): E3 ubiquitin-protein ligase Mdm2 isoform 1 [K06643; EC 2.3.2.27]
* Mef2c (17260): myocyte-specific enhancer factor 2C isoform 3 [K04454]
* Meis1 (17268): homeobox protein Meis1 isoform B [K15613]
* Men1 (17283): menin isoform b [K14970]
* Met (17295): hepatocyte growth factor receptor isoform a precursor [K05099; EC 2.7.10.1]
* Mitf (17342): microphthalmia-associated transcription factor isoform 1 [K09455]
* Mlf1 (17349): myeloid leukemia factor 1 isoform b [K15622]
* Aff1 (17355): AF4/FMR2 family member 1 isoform 1 [K15184]
* Mmp3 (17392): stromelysin-1 preproprotein [K01394; EC 3.4.24.17]
* Mmp9 (17395): matrix metalloproteinase-9 preproprotein [K01403; EC 3.4.24.35]
* Mpo (17523): myeloperoxidase precursor [K10789; EC 1.11.2.2]
* Myc (17869): myc proto-oncogene protein isoform a [K04377]
* Gadd45b (17873): growth arrest and DNA damage-inducible protein GADD45 beta [K04402]
* Nfkb1 (18033): nuclear factor NF-kappa-B p105 subunit isoform 1 [K02580]
* Ngfr (18053): tumor necrosis factor receptor superfamily member 16 precursor [K02583]
* Mycn (18109): N-myc proto-oncogene protein [K09109]
* Nr4a3 (18124): nuclear receptor subfamily 4 group A member 3 isoform 1 [K08559]
* Ntrk1 (18211): high affinity nerve growth factor receptor precursor [K03176; EC 2.7.10.1]
* Pax3 (18505): paired box protein Pax-3 isoform a [K09381]
* Pax5 (18507): paired box protein Pax-5 [K09383]
* Pax7 (18509): paired box protein Pax-7 [K09381]
* Pax8 (18510): paired box protein Pax-8 [K09293]
* Pbx1 (18514): pre-B-cell leukemia transcription factor 1 isoform a [K09355]
* Pbx3 (18516): pre-B-cell leukemia transcription factor 3 isoform PBX3a [K15610]
* Pdgfa (18590): platelet-derived growth factor subunit A isoform 2 precursor [K04359]
* Etv4 (18612): ETS translocation variant 4 isoform 2 [K15592]
* Per2 (18627): period circadian protein homolog 2 isoform 2 [K02633]
* Cdk14 (18647): cyclin-dependent kinase 14 isoform 1 [K08821; EC 2.7.11.22]
* Plat (18791): tissue-type plasminogen activator preproprotein [K01343; EC 3.4.21.68]
* Plau (18792): urokinase-type plasminogen activator precursor [K01348; EC 3.4.21.73]
* Pml (18854): protein PML isoform 2 [K10054; EC 2.3.2.-]
* Pparg (19016): peroxisome proliferator-activated receptor gamma isoform 1 [K08530]
* Prom1 (19126): prominin-1 isoform s2 precursor [K06532]
* Ptcra (19208): pre T-cell antigen receptor alpha precursor [K06056]
* Rara (19401): retinoic acid receptor alpha isoform 1 [K08527]
* Rel (19696): proto-oncogene c-Rel [K09254]
* Rela (19697): transcription factor p65 isoform 1 [K04735]
* Rxra (20181): retinoic acid receptor RXR-alpha isoform 1 [K08524]
* Rxrb (20182): retinoic acid receptor RXR-beta isoform 2 [K08525]
* Rxrg (20183): retinoic acid receptor RXR-gamma isoform 1 [K08526]
* Ncor1 (20185): nuclear receptor corepressor 1 isoform 1 [K04650]
* Spi1 (20375): transcription factor PU.1 isoform 2 [K09438]
* Sin3a (20466): paired amphipathic helix protein Sin3a isoform 1 [K11644]
* Six1 (20471): homeobox protein SIX1 [K15614]
* Six4 (20474): homeobox protein SIX4 isoform 1 [K15615]
* Sp1 (20683): transcription factor Sp1 [K04684]
* Spint1 (20732): kunitz-type protease inhibitor 1 precursor [K15619]
* Dot1l (208266): histone-lysine N-methyltransferase, H3 lysine-79 specific [K11427; EC 2.1.1.360]
* Tfe3 (209446): transcription factor E3 isoform b [K09105]
* Slc45a3 (212980): solute carrier family 45 member 3 [K15379]
* Kmt2a (214162): histone-lysine N-methyltransferase 2A [K09186; EC 2.1.1.354]
* Zeb1 (21417): zinc finger E-box-binding homeobox 1 isoform 1 [K09299]
* Tcf3 (21423): transcription factor E2-alpha isoform 3 [K09063]
* Tgfbr2 (21813): TGF-beta receptor type-2 isoform 2 precursor [K04388; EC 2.7.11.30]
* Tlx1 (21908): T-cell leukemia homeobox protein 1 [K09340]
* Tspan7 (21912): tetraspanin-7 [K06571]
* Cd40 (21939): tumor necrosis factor receptor superfamily member 5 isoform 1 precursor [K03160]
* Traf1 (22029): TNF receptor-associated factor 1 [K03172]
* Trp53 (22059): cellular tumor antigen p53 isoform a [K04451]
* Kdm6a (22289): lysine-specific demethylase 6A isoform 2 [K11447; EC 1.14.11.68]
* Uty (22290): histone demethylase UTY isoform 2 [K11447; EC 1.14.11.68]
* Wt1 (22431): Wilms tumor protein homolog [K09234]
* Zbtb17 (22642): zinc finger and BTB domain-containing protein 17 isoform 1 [K10500]
* Fus (233908): RNA-binding protein FUS isoform 1 [K13098]
* Zbtb16 (235320): zinc finger and BTB domain-containing protein 16 [K10055]
* Defa17 (23855): alpha-defensin 17 preproprotein [K05230]
* Gadd45g (23882): growth arrest and DNA damage-inducible protein GADD45 gamma [K04402]
* Fev (260298): protein FEV [K09437]
* H3c7 (260423): histone H3.2 [K11253]
* Ss18 (268996): protein SSXT isoform 1 [K15623]
* Ss18l1 (269397): calcium-responsive transactivator [K15623]
* Polk (27015): DNA polymerase kappa isoform a [K03511; EC 2.7.7.7]
* Tlx3 (27140): T-cell leukemia homeobox protein 3 [K15607]
* H3c3 (319148): histone H3.2 [K11253]
* H3c4 (319149): histone H3.2 [K11253]
* H3c2 (319150): histone H3.2 [K11253]
* H3c6 (319151): histone H3.2 [K11253]
* H3c10 (319152): histone H3.1 [K11253]
* H3c11 (319153): histone H3.1 [K11253]
* H3c13 (319154): histone H3.2 [K11253]
* H3c1 (360198): histone H3.1 [K11253]
* Defa39 (382000): Alpha-defensin-related sequence 1-like precursor [K05230]
* Defa22 (382059): alpha-defensin 22 precursor [K05230]
* H3f4 (382523): uncharacterized protein LOC382523 [K11253]
* Ssxb5 (387586): SSX member B5 [K15624]
* Gm5454 (432800): ETS translocation variant 1-like [K09431]
* Hdac1 (433759): histone deacetylase 1 [K06067; EC 3.5.1.98]
* Defa23 (497114): alpha-defensin 23 precursor [K05230]
* Defa24 (503491): alpha-defensin 24 precursor [K05230]
* Tmprss2 (50528): transmembrane protease serine 2 [K09633; EC 3.4.21.122]
* Elane (50701): neutrophil elastase precursor [K01327; EC 3.4.21.37]
* Fut8 (53618): alpha-(1,6)-fucosyltransferase isoform 1 [K00717; EC 2.4.1.68]
* Gria3 (53623): glutamate receptor 3 isoform a precursor [K05199]
* Baiap3 (545192): BAI1-associated protein 3 [K15621]
* Nupr1 (56312): nuclear protein 1 [K15626]
* Foxo1 (56458): forkhead box protein O1 [K07201]
* Bcl11b (58208): B-cell lymphoma/leukemia 11B isoform a [K22046]
* H3f3c (625328): uncharacterized protein LOC625328 [K11253]
* Defa28 (626682): defensin-6 precursor [K05230]
* Defa26 (626708): alpha-defensin 26 precursor [K05230]
* Defa38 (634825): defensin, alpha, 38 precursor [K05230]
* Mllt1 (64144): protein ENL isoform 2 [K15187]
* Defa21 (66298): alpha-defensin 21 precursor [K05230]
* Defa42 (665927): alpha-defensin 42 precursor [K05230]
* Defa43 (665956): alpha-defensin 43 precursor [K05230]
* H3f5 (667250): uncharacterized protein LOC667250 [K11253]
* Dusp6 (67603): dual specificity protein phosphatase 6 [K21946; EC 3.1.3.16, 3.1.3.48]
* Defa20 (68009): alpha-defensin 20 precursor [K05230]
* Aspscr1 (68938): tether containing UBX domain for GLUT4 isoform 1 [K15627]
* Mllt3 (70122): protein AF-9 isoform 1 [K15187]
* Taf15 (70439): TATA-binding protein-associated factor 2N [K14651]
* Ccnt2 (72949): cyclin-T2 [K15188]
* Nfkbiz (80859): NF-kappa-B inhibitor zeta isoform a [K14242]
* Wnt16 (93735): protein Wnt-16 precursor [K01558]
* Prcc (94315): proline-rich protein PRCC [K13105]
* H3c15 (97114): histone H3.2 [K11253]
* H3c8 (97908): histone H3.1 [K11253]

Name of this pathway: Transcriptional misregulation in cancer - Mus musculus (house mouse)
KEGG pathway mmu05202
Class: Human Diseases > Cancers

In tumor cells, genes encoding transcription factors (TFs) are often amplified, deleted, rearranged via chromosomal translocation and inversion, or subjected to point mutations that result in a gain- or loss-of- function. In hematopoietic cancers and solid tumors, the translocations and inversions increase or deregulate transcription of the oncogene. Recurrent chromosome translocations generate novel fusion oncoproteins, which are common in myeloid cancers and soft-tissue sarcomas. The fusion proteins have aberrant transcriptional function compared to their wild-type counterparts. These fusion transcription factors alter expression of target genes, and thereby result in a variety of altered cellular properties that contribute to the tumourigenic process.

[References]
* Alcalay M et al. Common themes in the pathogenesis of acute myeloid leukemia. Oncogene 20:5680-94 (2001)
* Scandura JM et al. Transcription factor fusions in acute leukemia: variations on a theme. Oncogene 21:3422-44 (2002)
* Roumier C et al. New mechanisms of AML1 gene alteration in hematological malignancies. Leukemia 17:9-16 (2003)
* Lutterbach B and Hiebert SW. Role of the transcription factor AML-1 in acute leukemia and hematopoietic differentiation. Gene 245:223-35 (2000)
* Koschmieder S et al. Dysregulation of the C/EBPalpha differentiation pathway in human cancer. J Clin Oncol 27:619-28 (2009)
* Johansen LM et al. c-Myc is a critical target for c/EBPalpha in granulopoiesis. Mol Cell Biol 21:3789-806 (2001)
* Gery S et al. Transcription profiling of C/EBP targets identifies Per2 as a gene implicated in  myeloid leukemia. Blood 106:2827-36 (2005)
* Vangala RK et al. The myeloid master regulator transcription factor PU.1 is inactivated by AML1-ETO in t(8;21) myeloid leukemia. Blood 101:270-7 (2003)
* Mueller BU et al. Heterozygous PU.1 mutations are associated with acute myeloid leukemia. Blood 100:998-1007 (2002)
* Jing Y. The PML-RARalpha fusion protein and targeted therapy for acute promyelocytic leukemia. Leuk Lymphoma 45:639-48 (2004)
* Muller-Tidow C et al. Translocation products in acute myeloid leukemia activate the Wnt signaling pathway in hematopoietic cells. Mol Cell Biol 24:2890-904 (2004)
* Rice KL et al. Comprehensive genomic screens identify a role for PLZF-RARalpha as a positive regulator of cell proliferation via direct regulation of c-MYC. Blood 114:5499-511 (2009)
* McWhirter JR et al. Oncogenic homeodomain transcription factor E2A-Pbx1 activates a novel WNT gene in pre-B acute lymphoblastoid leukemia. Proc Natl Acad Sci U S A 96:11464-9 (1999)
* Zelent A et al. Role of the TEL-AML1 fusion gene in the molecular pathogenesis of childhood acute lymphoblastic leukaemia. Oncogene 23:4275-83 (2004)
* Sawinska M and Ladon D. Mechanism, detection and clinical significance of the reciprocal translocation t(12;21)(p12;q22) in the children suffering from acute lymphoblastic leukaemia. Leuk Res 28:35-42 (2004)
* Guenther MG et al. Aberrant chromatin at genes encoding stem cell regulators in human mixed-lineage  leukemia. Genes Dev 22:3403-8 (2008)
* Xia ZB et al. The MLL fusion gene, MLL-AF4, regulates cyclin-dependent kinase inhibitor CDKN1B  (p27kip1) expression. Proc Natl Acad Sci U S A 102:14028-33 (2005)
* Wang QF et al. MLL fusion proteins preferentially regulate a subset of wild-type MLL target genes in the leukemic genome. Blood 117:6895-905 (2011)
* Zeisig BB et al. Hoxa9 and Meis1 are key targets for MLL-ENL-mediated cellular immortalization. Mol Cell Biol 24:617-28 (2004)
* Riz I et al. Role of TLX1 in T-cell acute lymphoblastic leukaemia pathogenesis. Br J Haematol 145:140-3 (2009)
* Barth TF et al. Gains of 2p involving the REL locus correlate with nuclear c-Rel protein accumulation in neoplastic cells of classical Hodgkin lymphoma. Blood 101:3681-6 (2003)
* Hinz M et al. Constitutive NF-kappaB maintains high expression of a characteristic gene network, including CD40, CD86, and a set of antiapoptotic genes in Hodgkin/Reed-Sternberg cells. Blood 97:2798-807 (2001)
* Zuzel M and Cawley JC. The biology of hairy cells. Best Pract Res Clin Haematol 16:1-13 (2003)
* Hurt EM et al. Overexpression of c-maf is a frequent oncogenic event in multiple myeloma that promotes proliferation and pathological interactions with bone marrow stroma. Cancer Cell 5:191-9 (2004)
* Martinez-Garcia E et al. The MMSET histone methyl transferase switches global histone methylation and alters gene expression in t(4;14) multiple myeloma cells. Blood 117:211-20 (2011)
* Brito JL et al. MMSET deregulation affects cell cycle progression and adhesion regulons in t(4;14) myeloma plasma cells. Haematologica 94:78-86 (2009)
* Iida S et al. Chromosomal rearrangement of the PAX-5 locus in lymphoplasmacytic lymphoma with t(9;14)(p13;q32). Leuk Lymphoma 34:25-33 (1999)
* Ohno H et al. The t(9;14)(p13;q32) translocation in B-cell non-Hodgkin's lymphoma. Leuk Lymphoma 36:435-45 (2000)
* Prensner JR and Chinnaiyan AM. Oncogenic gene fusions in epithelial carcinomas. Curr Opin Genet Dev 19:82-91 (2009)
* Brenner JC and Chinnaiyan AM. Translocations in epithelial cancers. Biochim Biophys Acta 1796:201-15 (2009)
* Reddi HV et al. THE PAX8/PPAR{gamma} ONCOGENE IN THYROID TUMORIGENESIS. Endocrinology : (2006)
* Medendorp K et al. The renal cell carcinoma-associated oncogenic fusion protein PRCCTFE3 provokes p21 WAF1/CIP1-mediated cell cycle delay. Exp Cell Res 315:2399-409 (2009)
* Kumar-Sinha C et al. Recurrent gene fusions in prostate cancer. Nat Rev Cancer 8:497-511 (2008)
* Yu J et al. An integrated network of androgen receptor, polycomb, and TMPRSS2-ERG gene fusions in prostate cancer progression. Cancer Cell 17:443-54 (2010)
* Leshem O et al. TMPRSS2/ERG promotes epithelial to mesenchymal transition through the ZEB1/ZEB2 axis in a prostate cancer model. PLoS One 6:e21650 (2011)
* Cai C et al. ETV1 is a novel androgen receptor-regulated gene that mediates prostate cancer cell invasion. Mol Endocrinol 21:1835-46 (2007)
* Helgeson BE et al. Characterization of TMPRSS2:ETV5 and SLC45A3:ETV5 gene fusions in prostate cancer. Cancer Res 68:73-80 (2008)
* Westermark UK et al. The MYCN oncogene and differentiation in neuroblastoma. Semin Cancer Biol 21:256-66 (2011)
* Bell E et al. MYCN oncoprotein targets and their therapeutic potential. Cancer Lett 293:144-57 (2010)
* Slack A et al. The p53 regulatory gene MDM2 is a direct transcriptional target of MYCN in neuroblastoma. Proc Natl Acad Sci U S A 102:731-6 (2005)
* Ochiai H et al. Bmi1 is a MYCN target gene that regulates tumorigenesis through repression of KIF1Bbeta and TSLC1 in neuroblastoma. Oncogene 29:2681-90 (2010)
* Chen L et al. p53 is a direct transcriptional target of MYCN in neuroblastoma. Cancer Res 70:1377-88 (2010)
* Beierle EA et al. N-MYC regulates focal adhesion kinase expression in human neuroblastoma. J Biol Chem 282:12503-16 (2007)
* Iraci N et al. A SP1/MIZ1/MYCN repression complex recruits HDAC1 at the TRKA and p75NTR promoters and affects neuroblastoma malignancy by inhibiting the cell response to NGF. Cancer Res 71:404-12 (2011)
* Dreijerink KM et al. Mechanisms of disease: multiple endocrine neoplasia type 1-relation to chromatin modifications and transcription regulation. Nat Clin Pract Endocrinol Metab 2:562-70 (2006)
* Wu X and Hua X. Menin, histone h3 methyltransferases, and regulation of cell proliferation: current knowledge and perspective. Curr Mol Med 8:805-15 (2008)
* Sakurai A et al. Unusual clinical and pathological presentation of a neuroendocrine tumor in a patient with multiple endocrine neoplasia type 1. Endocr J 56:887-95 (2009)
* Yang Y and Hua X. In search of tumor suppressing functions of menin. Mol Cell Endocrinol 265-266:34-41 (2007)
* Aman P. Fusion oncogenes in tumor development. Semin Cancer Biol 15:236-43 (2005)
* Fukuma M et al. Upregulation of Id2, an oncogenic helix-loop-helix protein, is mediated by the chimeric EWS/ets protein in Ewing sarcoma. Oncogene 22:1-9 (2003)
* Cironi L et al. IGF1 is a common target gene of Ewing's sarcoma fusion proteins in mesenchymal progenitor cells. PLoS One 3:e2634 (2008)
* Riggi N and Stamenkovic I. The Biology of Ewing sarcoma. Cancer Lett 254:1-10 (2007)
* Jedlicka P. Ewing Sarcoma, an enigmatic malignancy of likely progenitor cell origin, driven by transcription factor oncogenic fusions. Int J Clin Exp Pathol 3:338-47 (2010)
* Ordonez JL et al. Advances in Ewing's sarcoma research: where are we now and what lies ahead? Cancer Res 69:7140-50 (2009)
* Jishage M et al. Identification of target genes for EWS/ATF-1 chimeric transcription factor. Oncogene 22:41-9 (2003)
* Gerald WL and Haber DA. The EWS-WT1 gene fusion in desmoplastic small round cell tumor. Semin Cancer Biol 15:197-205 (2005)
* Filion C et al. The EWSR1/NR4A3 fusion protein of extraskeletal myxoid chondrosarcoma activates the PPARG nuclear receptor gene. J Pathol 217:83-93 (2009)
* Kim S et al. The hTAF II 68-TEC fusion protein functions as a strong transcriptional activator. Int J Cancer 122:2446-53 (2008)
* Sjogren H et al. Fusion of the EWS-related gene TAF2N to TEC in extraskeletal myxoid chondrosarcoma. Cancer Res 59:5064-7 (1999)
* Goransson M et al. Myxoid liposarcoma FUS-DDIT3 fusion oncogene induces C/EBP beta-mediated interleukin 6 expression. Int J Cancer 115:556-60 (2005)
* Goransson M et al. The myxoid liposarcoma FUS-DDIT3 fusion oncoprotein deregulates NF-kappaB target  genes by interaction with NFKBIZ. Oncogene 28:270-8 (2009)
* Willems SM et al. Kinome profiling of myxoid liposarcoma reveals NF-kappaB-pathway kinase activity  and casein kinase II inhibition as a potential treatment option. Mol Cancer 9:257 (2010)
* Linardic CM. PAX3-FOXO1 fusion gene in rhabdomyosarcoma. Cancer Lett 270:10-8 (2008)
* Barber TD et al. Identification of target genes regulated by PAX3 and PAX3-FKHR in embryogenesis and alveolar rhabdomyosarcoma. Genomics 79:278-84 (2002)
* Ishida M et al. The SYT-SSX fusion protein down-regulates the cell proliferation regulator COM1 in t(x;18) synovial sarcoma. Mol Cell Biol 27:1348-55 (2007)
* Jun HJ et al. Expression of MET in alveolar soft part sarcoma. Med Oncol 27:459-65 (2010)
* Rivlin N et al. Mutations in the p53 Tumor Suppressor Gene: Important Milestones at the Various Steps of Tumorigenesis. Genes Cancer 2:466-74 (2011)
* Suzuki K and Matsubara H. Recent advances in p53 research and cancer treatment. J Biomed Biotechnol 2011:978312 (2011)
